Clusters of the STRING functional association network
Organism: Flavonifractor plautii

Acetyl-CoA carboxylase, and Valine, leucine and isoleucine degradation: ANU40920.1, ANU40922.1, ANU40923.1, ANU40924.1, ANU40925.1, ANU40926.1
MaoC-like dehydratase domain, and Peptidase S1C: ANU42166.1, ANU42328.1, ANU42411.1, ANU42724.1, ANU42843.1
Mixed, incl. Dioxin degradation, and Pyridine nucleotide biosynthetic process: ANU42391.1, ANU42392.1, ANU42393.1, ANU42394.1, ANU42395.1, ANU42396.1, ANU43022.1, ANU42397.1, ANU42398.1, ANU42399.1, ANU42416.1
Dioxin degradation, and MoaB/Mog domain: ANU42395.1, ANU42396.1, ANU43022.1, ANU42397.1, ANU42398.1
Mixed, incl. Ureidoglycine aminohydrolase activity, and Lipase activity: ANU42041.2, ANU42042.2, ANU42044.1, ANU42045.1, ANU42048.2, ANU42049.1, ANU42051.2
Mixed, incl. Electron transport chain, and ACP-like superfamily: ANU39555.1, ANU39608.1, ANU39609.1, ANU39610.1, A4U99_00465, ANU39616.1, ANU39617.1, ANU39618.1, ANU39619.1, ANU39622.1, ANU39623.1, ANU39624.1, ANU39625.1, ANU39626.1, ANU39627.1, ANU39628.1, ANU39629.1, ANU39935.1, ANU40191.1, ANU40192.1, ANU40193.1, ANU40194.1, ANU40195.1, ANU40196.1, ANU40197.1, ANU40198.1, ANU40199.1, ANU40200.1, ANU40386.1, ANU40562.1, ANU40645.1, ANU40794.1, ANU40864.1, ANU40933.1, ANU40935.1, ANU40936.1, ANU40937.1, ANU40939.1, ANU41341.1, ANU41342.1, ANU41405.1, acpP, ANU41768.1, ANU41769.1, acpP-2, ANU42588.1, ANU42661.1, ANU42757.1, ANU42785.1, ANU42809.1, ARE59807.1
Mixed, incl. Electron transport chain, and Peptidase M16, C-terminal: ANU39555.1, ANU39608.1, ANU39609.1, ANU39610.1, ANU40191.1, ANU40192.1, ANU40193.1, ANU40194.1, ANU40195.1, ANU40196.1, ANU40197.1, ANU40198.1, ANU40199.1, ANU40200.1, ANU40386.1, ANU40562.1, ANU40645.1, ANU40864.1, ANU40933.1, ANU40935.1, ANU40936.1, ANU40937.1, ANU40939.1, ANU41341.1, ANU41342.1, ANU41405.1, acpP, ANU41768.1, ANU41769.1, acpP-2, ANU42588.1, ANU42661.1, ANU42757.1, ARE59807.1
Mixed, incl. Respirasome, and Peptidase M16, C-terminal: ANU39555.1, ANU39608.1, ANU39609.1, ANU39610.1, ANU40192.1, ANU40195.1, ANU40386.1, ANU40562.1, ANU40645.1, ANU40864.1, ANU40933.1, ANU41341.1, ANU41342.1, acpP, ANU41768.1, ANU41769.1, acpP-2, ANU42661.1, ANU42757.1
Peptidase M16, C-terminal, and Respirasome: ANU39609.1, ANU40195.1, ANU40386.1, ANU40562.1, ANU40645.1, ANU40864.1, ANU40933.1, ANU41341.1, ANU41342.1, ANU42661.1
Peptidase M16, C-terminal, and NuoE domain: ANU40386.1, ANU40864.1, ANU40933.1, ANU41341.1, ANU41342.1
Phosphopantetheine, and DHHW protein: ANU39555.1, acpP, ANU41768.1, ANU41769.1, acpP-2
Ribosome: ANU39631.1, rplI, rplU, rpmA, rpmJ, rplQ, rpsI, rplM, rplL, rplJ, rplA, rplK, rpmG, rpmB, rpsP, rpmF, rpmE, infC, rpmI, rplT, rpsR, rpsF, rpsO, rpmH, rpsT
Mixed, incl. DRTGG domain, and 4Fe-4S domain: ANU40193.1, ANU40194.1, ANU40196.1, ANU40197.1, ANU40198.1, ANU40199.1, ANU40200.1
Mixed, incl. ANL, N-terminal domain, and Lactoylglutathione lyase activity: A4U99_00465, ANU39616.1, ANU39617.1, ANU39618.1, ANU39619.1, ANU39622.1, ANU39623.1, ANU39624.1, ANU39625.1, ANU39626.1, ANU39627.1, ANU39628.1, ANU39629.1, ANU39935.1, ANU40794.1, ANU42785.1, ANU42809.1
Mixed, incl. ANL, N-terminal domain, and Purine nucleobase transport: ANU39617.1, ANU39618.1, ANU39619.1, ANU39622.1, ANU39623.1, ANU39625.1, ANU39626.1, ANU39627.1, ANU39628.1, ANU39629.1, ANU40794.1
Mixed, incl. ANL, N-terminal domain, and Mitochondrial biogenesis AIM24: ANU39623.1, ANU39625.1, ANU39626.1, ANU39627.1, ANU39628.1, ANU39629.1
Ribosome: rplI, rplU, rpmA, rplQ, rpsI, rplM, rplL, rplJ, rplA, rplK, rpmG, rpmB, rpsP, rpmF, rpmE, rpsR, rpsF, rpsO, rpsT
Mixed, incl. Purine nucleobase transport, and Acyl-CoA dehydrogenase-like, C-terminal: ANU39617.1, ANU39618.1, ANU39619.1, ANU39622.1, ANU40794.1
Ribosome: rplU, rpmA, rplQ, rpsI, rplM, rplL, rplJ, rplA, rplK, rpmG, rpsP, rpsO
Mixed, incl. Radical-activating enzyme, conserved site, and Amidohydrolase: ANU39670.1, ANU39671.1, ANU39672.1, ANU39673.1, ANU40173.1, ANU40174.1
Ribosome: rplQ, rpsI, rplM, rpsP, rpsO
Mixed, incl. CGCAxxGCC motif, and ATP-dependent DNA helicase RecG/Transcription-repair-coupling factor: ANU40470.1, ANU40471.1, ANU40472.1, recG, ANU40476.1, ANU40477.1
Mixed, incl. Base excision repair, and LexA-like: ANU39709.1, ANU40479.1, sfsA, ANU40683.1, ANU40684.1, ANU40685.1, ANU40877.1, ANU40878.1, ANU40879.1, ANU40880.1, nth, ANU41507.1, ANU41862.1, ANU42174.1, ANU42175.1, ANU42176.1, ANU42847.1, ANU42848.1, lexA, ANU42850.1
Mixed, incl. Base excision repair, and LexA-like: ANU39709.1, ANU40479.1, sfsA, ANU40683.1, ANU40684.1, ANU40685.1, nth, ANU41507.1, ANU41862.1, ANU42847.1, ANU42848.1, lexA, ANU42850.1
Base excision repair, and LexA-like: nth, ANU41862.1, ANU42847.1, ANU42848.1, lexA, ANU42850.1
Mostly uncharacterized, incl. tRNA (Uracil-5-)-methyltransferase, and Creatinase, N-terminal: ANU39560.1, ANU40190.1, ANU40216.1, ANU40563.1, ANU40708.2, ANU41582.1, whiA, ANU41584.1, ANU41585.1, ANU41587.1, ANU41588.1, trmB, ANU41860.1, ANU41861.1, ANU42028.1, ANU42325.1, ANU42654.1, ANU42725.1, ANU42726.1, ANU42727.1, ANU42871.1, ARE59852.1
Mixed, incl. tRNA (Uracil-5-)-methyltransferase, and Creatinase, N-terminal: ANU39560.1, ANU40190.1, ANU40216.1, ANU40563.1, ANU40708.2, trmB, ANU41860.1, ANU41861.1, ANU42325.1, ANU42654.1, ANU42725.1, ANU42726.1, ANU42727.1
Mixed, incl. tRNA (Uracil-5-)-methyltransferase, and NYN domain: ANU40216.1, ANU40708.2, trmB, ANU42654.1, ANU42725.1, ANU42726.1, ANU42727.1
Mixed, incl. Creatinase, N-terminal, and Peptidase M18: ANU39560.1, ANU40190.1, ANU40563.1, ANU41860.1, ANU41861.1, ANU42325.1
Mixed, incl. Regulation of RNA stability, and Cell wall macromolecule catabolic process: ANU41582.1, whiA, ANU41584.1, ANU41585.1, ANU41587.1
Pentose phosphate pathway, and Amino sugar and nucleotide sugar metabolism: ANU39597.1, ANU39662.1, pfp, ANU39738.1, ANU39739.1, ANU39740.1, ANU39741.1, ANU39742.1, pgk, tpiA, gpmI, eno, pgi, ANU40211.1, ANU40315.1, ANU40502.1, ANU40503.1, ANU40505.1, ANU40541.1, ANU40670.1, fbp, ANU40831.1, ANU40832.1, ANU40862.1, glmS, ANU42947.2, nagB, ANU41013.1, hprK, pfkA, pfp-2, ANU41260.1, glmM, ANU41413.1, deoC, ANU41750.1, ANU41752.1, ANU41757.1, kbaY, ANU41996.1, ANU42006.1, ANU42029.1, ANU42036.1, ANU42037.1, ANU42059.2, ANU42115.1, ANU42425.1, ANU42426.1, ANU42669.1, ANU42814.1, ANU42815.1, ANU42821.1, ANU42841.1
Pentose phosphate pathway, and Glycolysis: pfp, ANU39740.1, ANU39741.1, ANU39742.1, pgk, tpiA, gpmI, eno, pgi, ANU40211.1, ANU40315.1, fbp, ANU40831.1, ANU40832.1, ANU40862.1, ANU42947.2, pfkA, pfp-2, ANU41260.1, ANU41413.1, deoC, ANU41757.1, kbaY, ANU41996.1, ANU42006.1, ANU42029.1, ANU42036.1, ANU42037.1, ANU42059.2, ANU42115.1, ANU42425.1, ANU42426.1, ANU42815.1, ANU42821.1
Pentose phosphate pathway, and Glycolysis: pfp, ANU39740.1, ANU39741.1, ANU39742.1, pgk, tpiA, gpmI, eno, pgi, ANU40211.1, ANU40315.1, fbp, ANU40831.1, ANU40832.1, ANU40862.1, ANU42947.2, pfkA, pfp-2, ANU41260.1, ANU41413.1, deoC, ANU41996.1, ANU42006.1, ANU42029.1, ANU42036.1, ANU42037.1, ANU42059.2, ANU42115.1, ANU42821.1
Pentose phosphate pathway, and Glycolysis: ANU39740.1, ANU39741.1, ANU39742.1, pgk, tpiA, gpmI, eno, ANU40211.1, ANU40315.1, ANU40831.1, ANU40832.1, ANU42947.2, ANU41413.1, deoC, ANU41996.1, ANU42036.1, ANU42037.1, ANU42059.2, ANU42115.1, ANU42821.1
Mixed, incl. Triosephosphate isomerase, and NADPH regeneration: ANU39740.1, ANU39741.1, ANU39742.1, pgk, tpiA, ANU40211.1, ANU42059.2
Large ribosomal subunit rRNA binding, and Zinc-binding ribosomal protein: rplL, rplJ, rplA, rplK, rpmG
Pentose phosphate pathway: ANU40315.1, ANU40831.1, ANU40832.1, ANU42947.2, deoC, ANU41996.1, ANU42036.1, ANU42037.1, ANU42115.1, ANU42821.1
Streptomycin biosynthesis, and Thiamine pyrophosphate: ANU42947.2, deoC, ANU41996.1, ANU42115.1, ANU42821.1
Transketolase, C-terminal domain, and Hexose catabolic process: ANU40315.1, ANU40831.1, ANU40832.1, ANU42036.1, ANU42037.1
Phosphofructokinase, and Phosphoglucose isomerase: pfp, pgi, pfkA, pfp-2, ANU41260.1, ANU42029.1
